CRISPR-Cas system in Actinobaculum 313

Genome GCF_003073475.1 (Actinomycetota); 5 of 46 orthologous groups present.

- Cas3, CRISPR-Cas type I system-associated endonuclease/helicase Cas3 (COG1203): DDD63_RS13045 (WP_276308096.1, 853 aa)
- Cas1, CRISPR-Cas system-associated integrase Cas1 (COG1518): DDD63_RS01045 (WP_108714817.1, 327 aa)
- Cas6e, CRISPR-Cas system endoribonuclease Cas6e, RAMP superfamily (COG5934): DDD63_RS01060 (WP_108714819.1, 384 aa)
- Cas8e, CRISPR-Cas system type I-E effector complex large subunit Cas8e (COG5942): DDD63_RS01070 (WP_108714820.1, 555 aa)
- Cse2gr11, CRISPR-Cas system type I-E effector complex small subunit Cse2 (COG5949): DDD63_RS01065 (WP_164505396.1, 237 aa)
Not found in this genome: Csm5 (COG1332), Cmr4 (COG1336), Csm3 (COG1337), Cas2 (COG1343), Cas10 (COG1353), Cmr1 (COG1367), Csm2 (COG1421), Cas4 (COG1468), Csx1 (COG1517), Csm4 (COG1567), Cas6 (COG1583), Cmr6 (COG1604), Cas5 (COG1688), Cmr3 (COG1769), Cas7 (COG1857), Cas3 (COG2254), Cmr5 (COG3337), Csa3 (COG3415), Cas9 (COG3513), Cas7 (COG3649), Csm6 (COG4006), Cas4 (COG4343), Cas6a (COG5551), Cas10d (COG5930), Cas12a (COG5931), Cas3f (COG5932), Cas5f (COG5933), Cas6f (COG5935), Cas7f (COG5936), Cas8a4 (COG5937), Cas8b1 (COG5938), Cas8b2 (COG5939), Cas8b3 (COG5940), Cas8c (COG5941), Cas8f (COG5943), Cas8g1 (COG5944), Csb1gr7 (COG5945), Csb5gr5 (COG5946), Csc1gr5 (COG5947), Csc2gr7 (COG5948), Csx10gr5 (COG5950)
